# Carbon fixation pathways in prokaryotes - Fructilactobacillus myrtifloralis
KEGG pathway fmt00720
Organism: Fructilactobacillus myrtifloralis (Prokaryotes > Bacteria > Bacilli > Fructilactobacillus)
The steps and any description are KEGG's general ones. This genome's genes are matched to them by orthology.
Only part of this genome's gene assignments is listed here.
Class: Metabolism > Energy metabolism

Phosphate acetyltransferase-acetate kinase pathway, acetyl-CoA => acetate (module M00579, complete in this genome):
1) Acetyl-CoA <=> Acetyl phosphate. Acetyl-CoA + Orthophosphate <=> CoA + Acetyl phosphate (R00230, EC 2.3.1.8). Catalysed by phosphate acetyltransferase: pta (M3M35_06715).
2) Acetyl phosphate <=> Acetate. ATP + Acetate <=> ADP + Acetyl phosphate (R00315, EC 2.7.2.1). Catalysed by acetate kinase: M3M35_00595.

Further reactions:
Acetyl-CoA => Malonyl-CoA. ATP + Acetyl-CoA + HCO3- <=> ADP + Orthophosphate + Malonyl-CoA (R00742, EC 6.4.1.2). Catalysed by acetyl-CoA carboxylase, biotin carboxylase subunit: M3M35_05610; acetyl-CoA carboxylase carboxyl transferase subunit alpha: M3M35_05620; acetyl-CoA carboxylase carboxyl transferase subunit beta: M3M35_05615; acetyl-CoA carboxylase biotin carboxyl carrier protein: M3M35_05600.
Fumarate <=> (S)-Malate. (S)-Malate <=> Fumarate + H2O (R01082, EC 4.2.1.2). Catalysed by fumarate hydratase, class II: M3M35_05555.
Acetoacetyl-CoA => Acetyl-CoA. 2 Acetyl-CoA <=> CoA + Acetoacetyl-CoA (R00238, EC 2.3.1.9). Catalysed by acetyl-CoA C-acetyltransferase: M3M35_04495.

Modules complete in this genome:
Phosphate acetyltransferase-acetate kinase pathway, acetyl-CoA => acetate (M00579)
